Pyrimidine catabolism in Acaryochloris marina MBIC11017
Subsystem of AGORA2 Acaryochloris marina MBIC11017, a genome-scale metabolic model of Acaryochloris marina MBIC11017, version 2.01. It holds 6 reactions and 7 genes.

- cytosine + H2O + H+ -> Ammonium + uracil in the cytosol. Cytosine Deaminase (EC 3.5.4.1), encoded by Acaryochloris_marina_MBIC11017__.RAST.CDS.918. Rhea 20608; KEGG R00974; MetaNetX MNXR96927.
- phosphate + Uridine <-> alpha-D-Ribose 1-phosphate + uracil in the cytosol. Pyrimidine-Nucleoside Phosphorylase (Uracil) (EC 2.4.2.2, 2.4.2.3), encoded by Acaryochloris_marina_MBIC11017__.RAST.CDS.5021 or Acaryochloris_marina_MBIC11017__.RAST.CDS.904. Rhea 24391; KEGG R01876; MetaNetX MNXR103377.
- dUTP + H2O -> dUMP + H+ + Diphosphate in the cytosol. DUTP Diphosphatase (EC 3.6.1.-, 3.6.1.23, 3.6.1.9), encoded by Acaryochloris_marina_MBIC11017__.RAST.CDS.5234. Rhea 10251; KEGG R02100; MetaNetX MNXR97822.
- dUMP + H2O -> Deoxyuridine + phosphate in the cytosol. 5-Nucleotidase (dUMP) (EC 3.1.3.5, 3.1.3.89), encoded by Acaryochloris_marina_MBIC11017__.RAST.CDS.2649 or Acaryochloris_marina_MBIC11017__.RAST.CDS.6053. Rhea 29358; KEGG R02102; MetaNetX MNXR102028.
- 5-Methylcytosine + H2O + H+ -> Ammonium + Thymine in the cytosol. 5-Methylcytosine aminohydrolase (EC 3.5.4.1), encoded by Acaryochloris_marina_MBIC11017__.RAST.CDS.918. MetaNetX MNXR83288.
- H2O + P1,P4-Bis(5-uridyl) tetraphosphate; UppppU <-> 2 H+ + UMP + UTP in the cytosol. P1,P4-Bis(5-nucleosyl)-tetraphosphate nucleotidohydrolase (EC 3.6.1.17), encoded by Acaryochloris_marina_MBIC11017__.RAST.CDS.1257. MetaNetX MNXR73713.

Genes: Acaryochloris_marina_MBIC11017__.RAST.CDS.918, Acaryochloris_marina_MBIC11017__.RAST.CDS.5234, Acaryochloris_marina_MBIC11017__.RAST.CDS.2649, Acaryochloris_marina_MBIC11017__.RAST.CDS.6053, Acaryochloris_marina_MBIC11017__.RAST.CDS.5021, Acaryochloris_marina_MBIC11017__.RAST.CDS.904, Acaryochloris_marina_MBIC11017__.RAST.CDS.1257